TRAV6: predicted functional interactions
Reactome functional interaction network. Organism: Homo sapiens.

TRAV6 has a predicted functional interaction (classifier score) with TRAC (0.92), TRAV13-1 (0.91), TRAV13-2 (0.89), TRAV3 (0.92), TRAV5 (0.89), TRAV8-2 (0.91), TRAV8-4 (0.91), TRBV19 (0.89), TRBV20-1 (0.93), TRBV28 (0.91), TRBV5-1 (0.89), TRBV6-5 (0.89).